L-tryptophan biosynthesis in Vibrio nereis

Class: Amino-acid biosynthesis. Proteins placed by automatic annotation (unreviewed entries).

Sub-pathway: L-tryptophan from chorismate
Step 1 of 5: anthranilate synthase (EC 4.1.3.27). Genes: AKJ17_09640 (A0A0M0HP21)
  chorismate + L-glutamine = anthranilate + pyruvate + L-glutamate + H(+) [RHEA:21732]
Step 2 of 5: anthranilate phosphoribosyltransferase (EC 2.4.2.18). Genes: trpD (AKJ17_09650, A0A0M0HNH2)
  N-(5-phospho-beta-D-ribosyl)anthranilate + diphosphate = 5-phospho-alpha-D-ribose 1-diphosphate + anthranilate [RHEA:11768]
Step 4 of 5: indole-3-glycerol-phosphate synthase (EC 4.1.1.48); phosphoribosylanthranilate isomerase (EC 5.3.1.24). Genes: trpF (AKJ17_09655, A0A0M0HND9)
  1-(2-carboxyphenylamino)-1-deoxy-D-ribulose 5-phosphate + H(+) = (1S,2R)-1-C-(indol-3-yl)glycerol 3-phosphate + CO2 + H2O [RHEA:23476]
  N-(5-phospho-beta-D-ribosyl)anthranilate = 1-(2-carboxyphenylamino)-1-deoxy-D-ribulose 5-phosphate [RHEA:21540]
Step 5 of 5: tryptophan synthase (EC 4.2.1.20). Genes: trpB (AKJ17_09660, A0A0M0HNH5), trpA (AKJ17_09665, A0A0M0HP25), trpB (AKJ17_07190, A0A0M0HRJ4)
  (1S,2R)-1-C-(indol-3-yl)glycerol 3-phosphate + L-serine = D-glyceraldehyde 3-phosphate + L-tryptophan + H2O [RHEA:10532]
